319942.14 (emmamglass/ProbioticsAndWomensHealth): Tryptophan metabolism
Organism: Staphylococcus croceilyticus
12 reactions and 14 genes.
The model file names no subsystems; reactions are grouped by the subsystem or pathway that their identifiers have in BiGG, VMH, KEGG or MetaCyc, so a group may be only a fragment of its pathway.
Gene identifiers with a prefix, such as schr:DWB92_02035, appear to be sequence matches in KEGG and can belong to other species.

reaction | equation | compartment | EC | gene rule | PMID
rxn18925_c: Indolepyruvate Decarboxylase | Indolepyruvate + H+ <-> CO2 + Indoleacetaldehyde | cytosol | 4.1.1.43, 4.1.1.74 | schr:DWB92_02035 | -
rxn31901_c: Indole-3-acetaldehyde:NAD+ oxidoreductase | H2O + NAD + Indoleacetaldehyde <-> Indoleacetate + NADH + 2 H+ | cytosol | 1.2.1.3 | slg:SLGD_00479 or sha:SH0913 or shom:EGX58_08535 | -
rxn11962_c: Hydorogen-peroxide:hydrogen-peroxide oxidoreductase | 2 3-Hydroxyanthranilate + 4 O2 -> 2 O2- + Cinnavalininate + 2 H2O2 + 2 H+ | cytosol | 1.11.1.21, 1.11.1.6 | shom:EGX58_04850 or rsa:RSal33209_0845 or scap:AYP1020_0642 | -
rxn34212_c: Arylformamidase | N-Formylkynurenine + H2O <-> L-Kynurenine + Formate + H+ | cytosol | 3.5.1.9 | smu:SMU_1172c | -
rxn03362_c: Aryl-formylamine amidohydrolase | 5-Hydroxy-N-formylkynurenine + H2O <-> 5-Hydroxykynurenine + Formate + H+ | cytosol | 3.5.1.9 | smu:SMU_1172c | -
rxn00729_c: N-Formylanthranilate amidohydrolase | Formylanthranilate + H2O <-> Anthranilate + Formate + H+ | cytosol | 3.5.1.9 | smu:SMU_1172c | -
rxn33432_c: 5-Hydroxyindoleacetaldehyde:NAD+ oxidoreductase | 5-Hydroxyindoleacetaldehyde + H2O + NAD <-> 5-Hydroxyindoleacetate + NADH + 2 H+ | cytosol | 1.2.1.3 | slg:SLGD_00479 or sha:SH0913 or shom:EGX58_08535 | -
rxn02084_c: Acetyl-CoA:aralkylamine N-acetyltransferase | Serotonin + Acetyl-CoA -> N-Acetylserotonin + CoA + H+ | cytosol | 2.3.1.87 | pek:FFJ24_003525 | -
rxn38702_c: Indole Acetamide Hydrolase | Indole-3-acetamide + H2O -> NH3 + Indoleacetate | cytosol | 3.5.1.4 | lagg:B0E33_10030 or vei:Veis_0353 | -
rxn03003_c: 2-Amino-3-carboxymuconate semialdehyde carboxy-lyase | 2-Amino-3-carboxymuconate semialdehyde + H+ -> 2-Aminomuconate semialdehyde + CO2 | cytosol | 4.1.1.45 | pus:CKA81_00065 | -
rxn02743_c: 2-Aminomuconate Aminohydrolase | o-Aminomuconate + H2O -> 4-Oxalocrotonate + NH3 | cytosol | 3.5.99.5 | mmai:sS8_3505 | -
rxn33618_c: 2-Oxoadipate Dehydrogenase Complex | NAD + CoA + 2-Oxoadipate <-> Glutaryl-CoA + NADH + CO2 | cytosol | 1.2.4.2, 1.8.1.4, 2.3.1.61 | sha:SH1492 | -

Genes: schr:DWB92_02035, shom:EGX58_04850, rsa:RSal33209_0845, scap:AYP1020_0642, smu:SMU_1172c, slg:SLGD_00479, sha:SH0913, shom:EGX58_08535, pek:FFJ24_003525, lagg:B0E33_10030, vei:Veis_0353, pus:CKA81_00065, mmai:sS8_3505, sha:SH1492